Flagellar assembly - Polycladomyces abyssicola
KEGG pathway pabs02040
Organism: Polycladomyces abyssicola (Prokaryotes > Bacteria > Bacilli > Polycladomyces)
Derived from the reference map by orthology, which does not show that the pathway is active here.
Class: Cellular Processes > Cell motility

Genes:
JIR001_11820: amino acid ABC transporter substrate-binding protein [K02424]
sigA (JIR001_21860): RNA polymerase sigma factor SigA [K03086]
JIR001_28870: RNA polymerase sigma-54 factor [K03092]
